# Inositol phosphate metabolism - Trypanosoma cruzi
KEGG pathway tcr00562
Organism: Trypanosoma cruzi (Eukaryotes > Protists > Euglenozoa > Kinetoplasts)
The steps and any description are KEGG's general ones. This genome's genes are matched to them by orthology.
Class: Metabolism > Carbohydrate metabolism

Inositol phosphate metabolism, PI=> PIP2 => Ins(1,4,5)P3 => Ins(1,3,4,5)P4 (module M00130, partly present):
Step 1: 1-Phosphatidyl-D-myo-inositol => 1-Phosphatidyl-1D-myo-inositol 4-phosphate. ATP + 1-Phosphatidyl-D-myo-inositol <=> ADP + 1-Phosphatidyl-1D-myo-inositol 4-phosphate (R03361, EC 2.7.1.67). Catalysed by phosphatidylinositol 4-kinase A: 510003.30; phosphatidylinositol 4-kinase B: 505987.70, 508695.20.
Step 2: 1-Phosphatidyl-1D-myo-inositol 4-phosphate => 1-Phosphatidyl-D-myo-inositol 4,5-bisphosphate. ATP + 1-Phosphatidyl-1D-myo-inositol 4-phosphate <=> ADP + 1-Phosphatidyl-D-myo-inositol 4,5-bisphosphate (R03469, EC 2.7.1.68). Catalysed by 1-phosphatidylinositol-4-phosphate 5-kinase: 504057.104, 509715.120, 510105.130.
Step 3: 1-Phosphatidyl-D-myo-inositol 4,5-bisphosphate => D-myo-Inositol 1,4,5-trisphosphate. 1-Phosphatidyl-D-myo-inositol 4,5-bisphosphate + H2O <=> D-myo-Inositol 1,4,5-trisphosphate + 1,2-Diacyl-sn-glycerol (R03435, EC 3.1.4.11). Catalysed by phosphatidylinositol phospholipase C, delta: 504149.160.
Step 4: D-myo-Inositol 1,4,5-trisphosphate => 1D-myo-Inositol 1,3,4,5-tetrakisphosphate. Reaction R03433. No gene is listed for this step.

Inositol phosphate metabolism, Ins(1,3,4,5)P4 => Ins(1,3,4)P3 => myo-inositol (module M00131, partly present):
Step 1: 1D-myo-Inositol 1,3,4,5-tetrakisphosphate => 1D-myo-Inositol 1,3,4-trisphosphate. 1D-myo-Inositol 1,3,4,5-tetrakisphosphate + H2O <=> 1D-myo-Inositol 1,3,4-trisphosphate + Orthophosphate (R03430, EC 3.1.3.56). Catalysed by inositol polyphosphate 5-phosphatase INPP5A: 510101.130.
Step 2: 1D-myo-Inositol 1,3,4-trisphosphate => D-myo-Inositol 3,4-bisphosphate. Reaction R03427. No gene is listed for this step.
Step 3: D-myo-Inositol 3,4-bisphosphate => 1D-myo-Inositol 3-phosphate. Reaction R04372. No gene is listed for this step.
Step 4: 1D-myo-Inositol 3-phosphate => myo-Inositol. 1D-myo-Inositol 3-phosphate + H2O <=> myo-Inositol + Orthophosphate (R01187, EC 3.1.3.25). Catalysed by myo-inositol-1(or 4)-monophosphatase: 507047.120, 509179.140.

Further reactions:
- 1-Phosphatidyl-D-myo-inositol => Inositol 1-phosphate. 1-Phosphatidyl-D-myo-inositol + H2O <=> Inositol 1-phosphate + 1,2-Diacyl-sn-glycerol (R03332, EC 3.1.4.11). Catalysed by phosphatidylinositol phospholipase C, delta: 504149.160.
- Inositol 1-phosphate => myo-Inositol. Inositol 1-phosphate + H2O <=> myo-Inositol + Orthophosphate (R01185, EC 3.1.3.25). Catalysed by myo-inositol-1(or 4)-monophosphatase: 507047.120, 509179.140.
- Glycerone phosphate => D-Glyceraldehyde 3-phosphate. D-Glyceraldehyde 3-phosphate <=> Glycerone phosphate (R01015, EC 5.3.1.1). Catalysed by triosephosphate isomerase (TIM): 508647.200.
- myo-Inositol => 1-Phosphatidyl-D-myo-inositol. CDP-diacylglycerol + myo-Inositol <=> CMP + 1-Phosphatidyl-D-myo-inositol (R01802, EC 2.7.8.11). Catalysed by CDP-diacylglycerol--inositol 3-phosphatidyltransferase: 503925.80, 510349.50.
- 1-Phosphatidyl-D-myo-inositol => 1-Phosphatidyl-1D-myo-inositol 3-phosphate. ATP + 1-Phosphatidyl-D-myo-inositol <=> ADP + 1-Phosphatidyl-1D-myo-inositol 3-phosphate (R03362, EC 2.7.1.137). Catalysed by phosphatidylinositol 3-kinase: 506475.14, 511903.160.
- 1-Phosphatidyl-1D-myo-inositol 3-phosphate => 1-Phosphatidyl-D-myo-inositol. 1-Phosphatidyl-1D-myo-inositol 3-phosphate + H2O <=> 1-Phosphatidyl-D-myo-inositol + Orthophosphate (R03363, EC 3.1.3.67). Catalysed by phosphatidylinositol-3,4,5-trisphosphate 3-phosphatase and dual-specificity protein phosphatase PTEN: 510879.160.
- Phosphatidylinositol-3,4,5-trisphosphate => 1-Phosphatidyl-D-myo-inositol 4,5-bisphosphate. Phosphatidylinositol-3,4,5-trisphosphate + H2O <=> 1-Phosphatidyl-D-myo-inositol 4,5-bisphosphate + Orthophosphate (R04513, EC 3.1.3.67). Catalysed by phosphatidylinositol-3,4,5-trisphosphate 3-phosphatase and dual-specificity protein phosphatase PTEN: 510879.160.
- 1-Phosphatidyl-D-myo-inositol 4,5-bisphosphate => Phosphatidylinositol-3,4,5-trisphosphate. ATP + 1-Phosphatidyl-D-myo-inositol 4,5-bisphosphate <=> ADP + Phosphatidylinositol-3,4,5-trisphosphate (R04545, EC 2.7.1.153). Catalysed by phosphatidylinositol-4,5-bisphosphate 3-kinase catalytic subunit alpha/beta/delta: 508859.90, 510167.10.
- D-myo-Inositol 1,4,5-trisphosphate => 1D-myo-Inositol 1,4-bisphosphate. D-myo-Inositol 1,4,5-trisphosphate + H2O <=> 1D-myo-Inositol 1,4-bisphosphate + Orthophosphate (R03394, EC 3.1.3.56). Catalysed by inositol polyphosphate 5-phosphatase INPP5A: 510101.130.
- myo-Inositol 4-phosphate => myo-Inositol. myo-Inositol 4-phosphate + H2O <=> myo-Inositol + Orthophosphate (R01186, EC 3.1.3.25). Catalysed by myo-inositol-1(or 4)-monophosphatase: 507047.120, 509179.140.
- 1-Diphosinositol pentakisphosphate => 1D-myo-Inositol 1,5-bis(diphosphate) 2,3,4,6-tetrakisphosphate. ATP + 1-Diphosinositol pentakisphosphate <=> ADP + 1D-myo-Inositol 1,5-bis(diphosphate) 2,3,4,6-tetrakisphosphate (R10548, EC 2.7.4.21). Catalysed by inositol-hexakisphosphate 5-kinase: 504213.90, 506985.60.
- Phytic acid => 5-PP-InsP5. ATP + Phytic acid <=> ADP + 5-PP-InsP5 (R09087, EC 2.7.4.21). Catalysed by inositol-hexakisphosphate 5-kinase: 504213.90, 506985.60.
- D-Glucose 6-phosphate <=> 1D-myo-Inositol 3-phosphate (R07324, EC 5.5.1.4). Catalysed by myo-inositol-1-phosphate synthase: 507609.60.
